# Adipocytokine signaling pathway - Zootoca vivipara (common lizard)
KEGG pathway zvi04920
Organism: Zootoca vivipara (common lizard) (Eukaryotes > Animals > Reptiles > Squamata)
The steps and any description are KEGG's general ones. This genome's genes are matched to them by orthology.
Class: Organismal Systems > Endocrine system

Increased adipocyte volume and number are positively correlated with leptin production, and negatively correlated with production of adiponectin. Leptin is an important regulator of energy intake and metabolic rate primarily by acting at hypothalamic nuclei. Leptin exerts its anorectic effects by modulating the levels of neuropeptides such as NPY, AGRP, and alpha-MSH. This leptin action is through the JAK kinase, STAT3 phosphorylation, and nuclear transcriptional effect. Adiponectin lowers plasma glucose and FFAs. These effects are partly accounted for by adiponectin-induced AMPK activation, which in turn stimulates skeletal muscle fatty acid oxidation and glucose uptake. Furthermore, activation of AMPK by adiponectin suppresses endogenous glucose production, concomitantly with inhibition of PEPCK and G6Pase expression. The proinflammatory cytokine TNFalpha has been implicated as a link between obesity and insulin resistance. TNFalpha interferes with early steps of insulin signaling. Several data have shown that TNFalpha inhibits IRS1 tyrosine phosphorylation by promoting its serine phosphorylation. Among the serine/threonine kinases activated by TNFalpha, JNK, mTOR and IKK have been shown to be involved in this phosphorylation.

## Interactions and regulation (reference wiring, genes placed by orthology)
  Key: -> activation, -| inhibition, => induced expression, =| repressed expression, --- binding, -+- dissociation, ..> indirect effect, -/- lost interaction, ... state change.
  TNF -> 118097922 [TNFRSF1A]; 118087121 [TNFRSF1B]
  118097922 [TNFRSF1A] -> TRADD
  TRADD -> TRAF2/118076102 [TRAF2]/118078499 [TRAF2]
  TRAF2/118076102 [TRAF2]/118078499 [TRAF2] -> MTOR; MAPK9/MAPK10/MAPK8; CHUK/IKBKB/IKBKG (indirect effect)
  MTOR -| IRS1 group (IRS1, IRS2, IRS4, 118095226 [IRS1])
  CHUK/IKBKB/IKBKG phosphorylates NFKBIB/NFKBIA/NFKBIE
  CHUK/IKBKB/IKBKG -| IRS1 group (phosphorylation)
  MAPK9/MAPK10/MAPK8 -| IRS1 group (phosphorylation)
  118087121 [TNFRSF1B] -> TRAF2/118076102 [TRAF2]/118078499 [TRAF2]
  NFKB1/RELA -+- NFKBIB/NFKBIA/NFKBIE
  NFKB1/RELA => SOCS3/118095411 [SOCS3]
  SOCS3/118095411 [SOCS3] -| IRS1 group; LEPR; JAK2
  LEPR -> JAK2
  LEPR -> PPARA; STK11 (indirect effect)
  JAK2 -> STAT3; PTPN11/118086429 [PTPN11] (phosphorylation)
  STAT3 => SOCS3/118095411 [SOCS3]; POMC; CPT1A group (CPT1A, CPT1C, CPT1B, 118078395 [CPT1B])
  STAT3 =| PPARGC1A; AGRP; NPY
  CPT1A group is linked to ACSL6 group (ACSL6, ACSL3, ACSL5, ACSL1, ACSL4, ACSBG1, ACSBG2) via Acyl-CoA
  ACSL6 group is linked to Fatty acid (relation type not given)
  PPARA => CPT1A group
  PPARA is linked to Long-chain fatty acid (relation type not given)
  STK11 -> PRKAA1 group (PRKAA1, PRKAA2, PRKAB1, PRKAB2, PRKAG1, PRKAG3, PRKAG2) (phosphorylation)
  PRKAA1 group -> SLC2A4/SLC2A1 (indirect effect)
  PRKAA1 group -| PCK1/PCK2; G6PC2 group (G6PC2, G6PC3, 118077722 [G6PC], 118094355 [G6PC], 118095389 [G6PC]) (indirect effect)
  PRKAA1 group -| ACACB (phosphorylation)
  ACACB is linked to CPT1A group via Malonyl-CoA
  PRKCQ -> CHUK/IKBKB/IKBKG; MAPK9/MAPK10/MAPK8
  PRKCQ is linked to Diacylglycerol (relation type not given)
  AKT3/AKT1/AKT2 is linked to N-Acylsphingosine (relation type not given)
  CD36 is linked to Fatty acid (relation type not given)
  LEP -> LEPR
  ADIPOQ -> ADIPOR2/ADIPOR1/118097750 [ADIPOR]
  ADIPOR2/ADIPOR1/118097750 [ADIPOR] -> PPARA (indirect effect)
  ADIPOR2/ADIPOR1/118097750 [ADIPOR] --- APPL1
  Calcium cation -> CAMKK2
  CAMKK2 -> PRKAA1 group (phosphorylation)
  RXRA/RXRB/RXRG is linked to 9-cis-Retinoic acid (relation type not given)

## Genes
  TNF (118076151): tumor necrosis factor [K03156]
  118097922: tumor necrosis factor receptor superfamily member 1A-like [K03158]
  TRADD (118087169): tumor necrosis factor receptor type 1-associated DEATH domain protein isoform X1 [K03171]
  118087121: tumor necrosis factor receptor superfamily member 1B-like isoform X1 [K05141]
  118076102: TNF receptor-associated factor 1-like [K03173; EC 2.3.2.27]
  TRAF2 (118077655): TNF receptor-associated factor 2-like [K03173; EC 2.3.2.27]
  118078499: TNF receptor-associated factor 2-like isoform X1 [K03173; EC 2.3.2.27]
  MTOR (118085940): LOW QUALITY PROTEIN: serine/threonine-protein kinase mTOR [K07203; EC 2.7.11.1]
  MAPK9 (118080395): mitogen-activated protein kinase 9 isoform X1 [K04440; EC 2.7.11.24]
  MAPK10 (118084127): mitogen-activated protein kinase 10 [K04440; EC 2.7.11.24]
  MAPK8 (118096231): mitogen-activated protein kinase 8 isoform X1 [K04440; EC 2.7.11.24]
  CHUK (118096210): inhibitor of nuclear factor kappa-B kinase subunit alpha [K04467; EC 2.7.11.10]
  IKBKB (118085966): inhibitor of nuclear factor kappa-B kinase subunit beta isoform X1 [K07209; EC 2.7.11.10]
  IKBKG (118078861): NF-kappa-B essential modulator isoform X1 [K07210]
  NFKBIA (118082229): NF-kappa-B inhibitor alpha [K04734]
  NFKBIB (118087433): NF-kappa-B inhibitor beta [K02581]
  NFKBIE (118081766): NF-kappa-B inhibitor epsilon [K05872]
  NFKB1 (118083370): nuclear factor NF-kappa-B p105 subunit [K02580]
  RELA (118075687): transcription factor p65 [K04735]
  SOCS3 (118079724): suppressor of cytokine signaling 3 [K04696]
  118095411: suppressor of cytokine signaling 3-like [K04696]
  IRS1 (118093487): insulin receptor substrate 1 [K16172]
  118095226: insulin receptor substrate 1-like [K16172]
  IRS2 (118082626): insulin receptor substrate 2 [K07187]
  IRS4 (118084286): insulin receptor substrate 4 [K07187]
  AKT3 (118081845): RAC-gamma serine/threonine-protein kinase isoform X1 [K04456; EC 2.7.11.1]
  AKT1 (118079987): RAC-alpha serine/threonine-protein kinase isoform X1 [K04456; EC 2.7.11.1]
  AKT2 (118087137): RAC-beta serine/threonine-protein kinase [K04456; EC 2.7.11.1]
  CD36 (118090902): platelet glycoprotein 4 [K06259]
  ACSL6 (118080349): long-chain-fatty-acid--CoA ligase 6 isoform X1 [K01897; EC 6.2.1.3]
  ACSL3 (118093388): long-chain-fatty-acid--CoA ligase 3 [K01897; EC 6.2.1.3]
  ACSL5 (118093391): long-chain-fatty-acid--CoA ligase 5 [K01897; EC 6.2.1.3]
  ACSL1 (118083393): long-chain-fatty-acid--CoA ligase 1 [K01897; EC 6.2.1.3]
  ACSL4 (118084305): long-chain-fatty-acid--CoA ligase 4 isoform X1 [K01897; EC 6.2.1.3]
  ACSBG1 (118096292): long-chain-fatty-acid--CoA ligase ACSBG1 [K15013; EC 6.2.1.3]
  ACSBG2 (118086381): long-chain-fatty-acid--CoA ligase ACSBG2 isoform X1 [K15013; EC 6.2.1.3]
  PRKCQ (118091320): protein kinase C theta type isoform X1 [K18052; EC 2.7.11.13]
  LEP (118090889): leptin [K05424]
  LEPR (118088495): leptin receptor [K05062]
  JAK2 (118097550): tyrosine-protein kinase JAK2 isoform X1 [K04447; EC 2.7.10.2]
  STAT3 (118095339): signal transducer and activator of transcription 3 isoform X1 [K04692]
  POMC (118082718): pro-opiomelanocortin [K05228]
  AGRP (118087807): agouti-related protein [K05231]
  NPY (118091972): pro-neuropeptide Y [K05232]
  PPARGC1A (118083509): peroxisome proliferator-activated receptor gamma coactivator 1-alpha isoform X1 [K07202]
  PCK1 (118089287): phosphoenolpyruvate carboxykinase, cytosolic [GTP] [K01596; EC 4.1.1.32]
  PCK2 (118094935): phosphoenolpyruvate carboxykinase [GTP], mitochondrial [K01596; EC 4.1.1.32]
  118077722: glucose-6-phosphatase-like [K01084; EC 3.1.3.9]
  G6PC2 (118093663): glucose-6-phosphatase 2 isoform X1 [K01084; EC 3.1.3.9]
  118094355: glucose-6-phosphatase-like [K01084; EC 3.1.3.9]
  G6PC3 (118095272): glucose-6-phosphatase 3 [K01084; EC 3.1.3.9]
  118095389: LOW QUALITY PROTEIN: glucose-6-phosphatase-like [K01084; EC 3.1.3.9]
  118086429: tyrosine-protein phosphatase non-receptor type 11-like [K07293; EC 3.1.3.48]
  PTPN11 (118086624): tyrosine-protein phosphatase non-receptor type 11 isoform X1 [K07293; EC 3.1.3.48]
  PPARA (118096165): peroxisome proliferator-activated receptor alpha isoform X1 [K07294]
  RXRA (118083958): retinoic acid receptor RXR-alpha isoform X1 [K08524]
  RXRB (118081294): retinoic acid receptor RXR-beta isoform X1 [K08525]
  RXRG (118089205): retinoic acid receptor RXR-gamma isoform X1 [K08526]
  ADIPOQ (118094069): adiponectin [K07296]
  ADIPOR2 (118090937): adiponectin receptor protein 2 [K07297]
  ADIPOR1 (118091637): adiponectin receptor protein 1 [K07297]
  118097750: adiponectin receptor protein 1-like [K07297]
  APPL1 (118080717): DCC-interacting protein 13-alpha [K08733]
  STK11 (118086432): serine/threonine-protein kinase STK11 [K07298; EC 2.7.11.1]
  CAMKK2 (118075764): calcium/calmodulin-dependent protein kinase kinase 2 isoform X1 [K07359; EC 2.7.11.17]
  PRKAA1 (118077126): 5'-AMP-activated protein kinase catalytic subunit alpha-1 isoform X1 [K07198; EC 2.7.11.31]
  PRKAA2 (118088217): 5'-AMP-activated protein kinase catalytic subunit alpha-2 isoform X1 [K07198; EC 2.7.11.31]
  PRKAB1 (118076026): 5'-AMP-activated protein kinase subunit beta-1 [K07199]
  PRKAB2 (118078299): 5'-AMP-activated protein kinase subunit beta-2 [K07199]
  PRKAG1 (118078836): 5'-AMP-activated protein kinase subunit gamma-1 [K07200]
  PRKAG3 (118090843): 5'-AMP-activated protein kinase subunit gamma-3 isoform X1 [K07200]
  PRKAG2 (118091855): 5'-AMP-activated protein kinase subunit gamma-2 isoform X1 [K07200]
  ACACB (118094218): acetyl-CoA carboxylase 2 isoform X1 [K01946; EC 6.4.1.2, 6.3.4.14, 2.1.3.15]
  CPT1A (118088676): carnitine O-palmitoyltransferase 1, liver isoform isoform X1 [K08765; EC 2.3.1.21]
  CPT1C (118094536): carnitine O-palmitoyltransferase 1, brain isoform isoform X1 [K08765; EC 2.3.1.21]
  118078395: carnitine O-palmitoyltransferase 1, liver isoform-like [K19523; EC 2.3.1.21]
  CPT1B (118091568): carnitine O-palmitoyltransferase 1, muscle isoform-like [K19523; EC 2.3.1.21]
  SLC2A1 (118085891): solute carrier family 2, facilitated glucose transporter member 1 [K07299]
  SLC2A4 (118094775): LOW QUALITY PROTEIN: solute carrier family 2, facilitated glucose transporter member 4 [K07191]

## Compounds on the reference map, across all species
Acyl-CoA; Calcium cation; Malonyl-CoA; Fatty acid; Diacylglycerol; N-Acylsphingosine; Long-chain fatty acid; 9-cis-Retinoic acid

## Related pathways
  MAPK signaling pathway; Insulin signaling pathway
